L-tryptophan degradation via kynurenine pathway in Myotis brandtii

Class: Amino-acid degradation. Proteins placed by automatic annotation (unreviewed entries).

Sub-pathway: L-kynurenine from L-tryptophan
Step 1 of 2: tryptophan 2,3-dioxygenase (EC 1.13.11.11). Genes: TDO2 (D623_10024476, S7P969)
  L-tryptophan + O2 = N-formyl-L-kynurenine [RHEA:24536]
